Pathway: Pentose and glucuronate interconversions - Acinetobacter junii
KEGG pathway ajn00040
Organism: Acinetobacter junii (Prokaryotes > Bacteria > other Gammaproteobacteria > Acinetobacter)
Derived from the reference map by orthology, which does not show that the pathway is active here.
Only part of this genome's gene assignments is listed here.
Class: Metabolism > Carbohydrate metabolism

Reactions:
- UDP-glucose <=> UDP-glucuronate. UDP-glucose + H2O + 2 NAD+ <=> UDP-glucuronate + 2 NADH + 2 H+ (R00286, EC 1.1.1.22). Catalysed by UDPglucose 6-dehydrogenase: BVL33_00880, BVL33_14700.
- D-Glucose 1-phosphate => UDP-glucose. UTP + D-Glucose 1-phosphate <=> Diphosphate + UDP-glucose (R00289, EC 2.7.7.9). Catalysed by UTP--glucose-1-phosphate uridylyltransferase: BVL33_00885.
- D-Ribulose 5-phosphate <=> D-Xylulose 5-phosphate (R01529, EC 5.1.3.1). Catalysed by ribulose-phosphate 3-epimerase: BVL33_05025.
